KBase model GCF_000014245.1: Tyrosine metabolism
Organism: Chelativorans sp. BNC1
6 reactions and 8 genes.
The model file names no subsystems; reactions are grouped by the subsystem or pathway that their identifiers have in BiGG, VMH, KEGG or MetaCyc, so a group may be only a fragment of its pathway.

reaction | equation | compartment | EC | gene rule | PMID
rxn01203_c0: rxn01203 | 2,4-Dihydroxyhept-2-enedioate → Pyruvate + 4-Oxobutanoate | cytosol | 4.1.2.- | MESO_RS07045 and MESO_RS14440 and MESO_RS07150 and MESO_RS20615 | -
rxn03055_c0: 5-carboxymethyl-2-hydroxymuconic-semialdehyde:NAD+ oxidoreductase | H2O + NAD + 5-Carboxymethyl-2-hydroxymuconic semialdehyde → NADH + 2 H+ + 5-Carboxymethyl-2-hydroxymuconate | cytosol | 1.1.1.312, 1.2.1.45, 1.2.1.60 | MESO_RS14460 | -
rxn03040_c0: 5-Carboxymethyl-2-hydroxymuconate delta2,delta4-2-oxo,delta3-isomerase | 5-Carboxymethyl-2-hydroxymuconate ⇌ 5-Carboxy-2-oxohept-3-enedioate | cytosol | 5.3.3.10 | MESO_RS14465 | -
rxn03041_c0: 5-Oxopent-3-ene-1,2,5-tricarboxylate carboxy-lyase | H+ + 5-Carboxy-2-oxohept-3-enedioate → CO2 + 2-Hydroxyhepta-2,4-dienedioate | cytosol | 4.1.1.68 | MESO_RS14240 | -
rxn02363_c0: 3-Hydroxyphenylacetate,NADH:oxygen oxidoreductase (3-hydroxylating) | NADH + O2 + H+ + 3-Hydroxyphenylacetate → H2O + NAD + Homoprotocatechuate | cytosol | 1.14.13.3, 1.14.14.9 | MESO_RS14250 | -
rxn01945_c0: 4-hydroxyphenylacetate,NADH:oxygen oxidoreductase (3-hydroxylating) | NADH + O2 + H+ + 4-Hydroxyphenylacetate → H2O + NAD + Homoprotocatechuate | cytosol | 1.14.13.3, 1.14.14.9 | MESO_RS14250 | -